Predicted complex HYCC1-P2RY8-SLC12A8
Organism: Homo sapiens
Complex Portal accession: CPX-19816

Components:
1. SLC12A8 (Solute carrier family 12 member 8, UniProt A0AV02)
2. P2RY8 (S-geranylgeranyl-glutathione receptor P2RY8, UniProt Q86VZ1)
3. HYCC1 (Hyccin, UniProt Q9BYI3)

hu.MAP: huMAP3_08206.1
Evidence: machine learning method evidence used in automatic assertion (ECO:0008004)